Lysine metabolism in Sulfuritalea hydrogenivorans sk43H DSM 22779
Subsystem of EMBL GEMs Sulfuritalea hydrogenivorans sk43H DSM 22779, a genome-scale metabolic model of Sulfuritalea hydrogenivorans sk43H DSM 22779. It holds 11 reactions and 3 genes.
The model file names no subsystems; reactions are grouped by the subsystem or pathway that their identifiers have in BiGG, VMH, KEGG or MetaCyc, so a group may be only a fragment of its pathway.

1. 2 aminoadipate transaminase (AATA), EC 2.6.1.39
   L-Glutamate + 2 Oxoadipate <=> 2-Oxoglutarate + L 2 Aminoadipate  (cytosol)

2. D Lysine2 oxoglutarate aminotransferase (DLYSOXGAT)
   2-Oxoglutarate + D-Lysine <=> D-Glutamate + 6-Amino-2-oxohexanoate  (cytosol)

3. PPD2CSPp spontaneous cyclization reaction (AOXHEXCYCL)
   6-Amino-2-oxohexanoate <=> H2O + Delta1-Piperideine-2-carboxylate  (cytosol)

4. L PipecolateNADP 2 oxidoreductase (1PPDCRc), EC 1.5.1.21
   H+ + NADPH + Delta1-Piperideine-2-carboxylate => NADP+ + L-Pipecolate  (cytosol)

5. L Pipecolateoxygen 1 6 oxidoreductase (LPCOXc), EC 1.5.3.7
   O2 + L-Pipecolate => H+ + Hydrogen peroxide + 2,3,4,5-Tetrahydropyridine-2-carboxylate  (cytosol)

6. AAPSAS (AADSACYCL), EC 1.2.1.31, 1.4.1.18
   H+ + H2O + 2,3,4,5-Tetrahydropyridine-2-carboxylate <=> L 2 Aminoadipate 6 semialdehyde  (cytosol)

7. L-aminoadipate-semialdehyde dehydrogenase (NADH) (AASAD3), EC 1.2.1.31
   H2O + NAD+ + L 2 Aminoadipate 6 semialdehyde => 2 H+ + NADH + L 2 Aminoadipate  (cytosol)

8. Lysine racemase (LYSRC), EC 5.1.1.9
   L-Lysine <=> D-Lysine  (cytosol)

9. 2 Oxoadipatelipoamde 2 oxidoreductase decarboxylating and acceptor succinylating (OXOADLR), EC 1.2.4.2
   H+ + 2 Oxoadipate + Lipoamide => CO2 + S-Glutaryldihydrolipoamide  (cytosol)
   Genes: WP_041098694.1

10. Glutaryl CoAdihydrolipoamide S succinyltransferase (GLCOASYNT), EC 2.3.1.61
   CoA + S-Glutaryldihydrolipoamide => Dihydrolipoamide + Glutaryl-CoA  (cytosol)
   Genes: WP_041098692.1

11. Glutaryl-CoA dehydrogenase (citosol) (GLUTCOADHc), EC 1.3.99.7
   FAD + H+ + Glutaryl-CoA => Crotonoyl-CoA + CO2 + FADH2  (cytosol)
   Genes: WP_041098459.1

Genes: WP_041098692.1, WP_041098459.1, WP_041098694.1